N-acetylneuraminate degradation in Streptomyces ipomoeae 91-03

Class: Amino-sugar metabolism. Proteins placed by automatic annotation (unreviewed entries).

Sub-pathway: D-fructose 6-phosphate from N-acetylneuraminate
Step 5 of 5: glucosamine-6-phosphate deaminase (EC 3.5.99.6). Genes: nagB (STRIP9103_06634, L1KQD0)
  alpha-D-glucosamine 6-phosphate + H2O = beta-D-fructose 6-phosphate + NH4(+) [RHEA:12172]
